# map04900 - Drosophila pseudoobscura
KEGG pathway dpo04900
Organism: Drosophila pseudoobscura (Eukaryotes > Animals > Insects > Diptera)
The steps and any description are KEGG's general ones. This genome's genes are matched to them by orthology.

Genes
4813984: 3beta-hydroxy-Delta5-steroid dehydrogenase / steroid Delta-isomerase [K00070; EC 1.1.1.145, 5.3.3.1]
4814899: sepiapterin reductase [K00072; EC 1.1.1.153]
Sptr (4814916): sepiapterin reductase [K00072; EC 1.1.1.153]
Dhpr (4814035): dihydropteridine reductase [K00357; EC 1.5.1.34]
ple (4811895): tyrosine 3-monooxygenase [K00501; EC 1.14.16.2]
Pi3K92E (4800882): phosphatidylinositol 4,5-bisphosphate 3-kinase catalytic subunit delta isoform [K00922; EC 2.7.1.153]
26534034: lipase 1 [K01052; EC 3.1.1.13]
4800879: lipase 3 isoform X1 [K01052; EC 3.1.1.13]
Lip3 (4801270): lipase 3 [K01052; EC 3.1.1.13]
4804008: lipase 3 [K01052; EC 3.1.1.13]
4805627: lipase 3 [K01052; EC 3.1.1.13]
4816673: lipase 3 isoform X1 [K01052; EC 3.1.1.13]
6902874: lipase 1 [K01052; EC 3.1.1.13]
6904092: lipase 3 isoform X1 [K01052; EC 3.1.1.13]
Pu (6899006): GTP cyclohydrolase 1 isoform X1 [K01495; EC 3.5.4.16]
Ddc (4811696): aromatic-L-amino-acid decarboxylase isoform X1 [K01593; EC 4.1.1.28, 4.1.1.105]
pr (6902611): 6-pyruvoyl tetrahydrobiopterin synthase [K01737; EC 4.2.3.12, 4.1.2.50]
Pi3K21B (4817932): phosphatidylinositol 3-kinase regulatory subunit gamma isoform X1 [K02649]
gskt (4800722): putative glycogen synthase kinase-3 homolog [K03083; EC 2.7.11.26]
sgg (6902166): protein kinase shaggy isoform X4 [K03083; EC 2.7.11.26]
4800844: major heat shock 70 kDa protein Ba [K03283]
Hsc70-2 (4801399): heat shock 70 kDa protein cognate 2 [K03283]
Hsp68 (4801762): heat shock protein 68 [K03283]
Hsc70-4 (4803092): heat shock 70 kDa protein cognate 4 [K03283]
6896929: major heat shock 70 kDa protein Ba [K03283]
6897333: heat shock protein 68 [K03283]
6897906: heat shock 70 kDa protein cognate 4 [K03283]
Hsc70-1 (6900589): heat shock 70 kDa protein cognate 1 [K03283]
Hsp83 (4813013): heat shock protein 83 [K04079]
Dop2R (4815096): dopamine D2-like receptor isoform X3 [K04145]
TkR99D (4800283): tachykinin-like peptides receptor 99D isoform X1 [K04224]
TkR86C (4803227): tachykinin-like peptides receptor 86C [K04224]
Lgr1 (6897829): lutropin-choriogonadotropic hormone receptor isoform X1 [K04249]
Dsor1 (4815680): dual specificity mitogen-activated protein kinase kinase dSOR1 isoform X1 [K04368; EC 2.7.12.2]
rl (26533548): mitogen-activated protein kinase ERK-A isoform X1 [K04371; EC 2.7.11.24]
crc (6902604): activating transcription factor of chaperone isoform X2 [K04374]
hop (4814628): tyrosine-protein kinase hopscotch [K04447; EC 2.7.10.2]
Jra (4804559): transcription factor AP-1 [K04448]
Akt (4802882): RAC serine/threonine-protein kinase [K04456; EC 2.7.11.1]
nej (4814381): histone acetyltransferase p300 isoform X1 [K04498; EC 2.3.1.48]
Med (4801115): mothers against decapentaplegic homolog 4 isoform X2 [K04501]
Galphao (4805339): G protein alpha o subunit isoform X1 [K04534]
Gbeta13F (117184417): guanine nucleotide-binding protein subunit beta-1 [K04536]
Gbeta5 (4815274): guanine nucleotide-binding protein subunit beta-5 [K04539]
Ggamma30A (4816267): guanine nucleotide-binding protein subunit gamma-e [K04547]
Dh44-R1 (4803884): diuretic hormone receptor isoform X2 [K04578]
Dh44-R2 (4805464): diuretic hormone receptor isoform X3 [K04578]
Galphai (4814006): G protein alpha i subunit isoform X1 [K04630]
Galphas (4803526): G protein alpha s subunit isoform X1 [K04632]
4804929: G protein alpha q subunit isoform X7 [K04634]
Smr (6902028): LOW QUALITY PROTEIN: uncharacterized protein LOC6902028 [K04650]
sax (4803635): activin receptor type-1 isoform X2 [K04675; EC 2.7.11.30]
Ca-alpha1T (6901716): voltage-dependent T-type calcium channel subunit alpha-1G isoform X1 [K04854]
slo (4800443): calcium-activated potassium channel slowpoke isoform X12 [K04936]
trp (4800281): transient receptor potential protein [K04967]
Trpgamma (4817504): transient receptor potential-gamma protein isoform X1 [K04967]
InR (6897736): insulin-like receptor [K05087; EC 2.7.10.1]
117184917: gamma-aminobutyric acid receptor alpha-like [K05175]
Grd (4813718): gamma-aminobutyric acid receptor alpha-like [K05175]
Lcch3 (6899177): gamma-aminobutyric acid receptor subunit beta-like isoform X1 [K05181]
Rdl (6900907): gamma-aminobutyric acid receptor subunit beta isoform X1 [K05181]
GluRIA (4812350): glutamate receptor 1 isoform X1 [K05199]
GluRIB (6900919): glutamate receptor 1 [K05199]
Nmdar1 (4802433): glutamate [NMDA] receptor subunit 1 [K05208]
Nmdar2 (4815534): glutamate receptor ionotropic, NMDA 2B isoform X1 [K05210]
Ilp6 (6901843): probable insulin-like peptide 6 [K05459]
norpA (4815604): 1-phosphatidylinositol 4,5-bisphosphate phosphodiesterase isoform X1 [K05858; EC 3.1.4.11]
Plc21C (4817453): 1-phosphatidylinositol 4,5-bisphosphate phosphodiesterase classes I and II isoform X1 [K05858; EC 3.1.4.11]
CrebB (6901018): cyclic AMP response element-binding protein [K05870]
HDAC1 (4812089): histone deacetylase HDAC1 isoform X3 [K06067; EC 3.5.1.98]
Hsl (4804498): hormone-sensitive lipase [K07188; EC 3.1.1.79]
SREBP (4813380): sterol regulatory element-binding protein 1 [K07197]
mTor (4816747): serine/threonine-protein kinase Tor isoform X2 [K07203; EC 2.7.11.1]
betaTub85D (4800596): tubulin beta-2 chain [K07375]
betaTub60D (4805619): tubulin beta-3 chain [K07375]
betaTub97EF (6897044): tubulin beta chain [K07375]
betaTub65B (6901246): probable tubulin beta chain CG32396 [K07375]
betaTub56D (6903891): tubulin beta-1 chain [K07375]
rut (6901423): Ca(2+)/calmodulin-responsive adenylate cyclase isoform X1 [K08041; EC 4.6.1.1]
Ac76E (4813656): adenylate cyclase type 2 isoform X2 [K08042; EC 4.6.1.1]
Ac3 (4817810): adenylate cyclase type 3 isoform X1 [K08043; EC 4.6.1.1]
Ac78C (4814005): adenylyl cyclase 78C isoform X2 [K08048; EC 4.6.1.1]
Ac13E (4815863): adenylate cyclase type 9 isoform X2 [K08049; EC 4.6.1.1]
kar (4801354): monocarboxylate transporter 10 isoform X2 [K08187]
Hr38 (4816865): probable nuclear hormone receptor HR38 [K08558]
CrebA (4812791): cyclic AMP response element-binding protein [K09048]
pnr (4802892): GATA-binding factor [K09183]
scro (117185621): homeobox protein Nkx-2.1 isoform X1 [K09342]
117184018: LIM/homeobox protein Lhx3-like isoform X1 [K09374]
Lim3 (4816573): LIM/homeobox protein Lhx3 isoform X1 [K09374]
6899629: G1/S-specific cyclin-D2 isoform X1 [K10151]
Stat92E (6897369): signal transducer and transcription activator isoform X2 [K11224]
4815300: estradiol 17-beta-dehydrogenase 8 [K13370; EC 1.1.1.62, 1.1.1.239]
Duox (4816533): dual oxidase [K13411; EC 1.6.3.1, 1.11.1.-]
put (4801367): activin receptor type-2B [K13596; EC 2.7.11.30]
ninaD (4817656): protein croquemort [K13885]
MED1 (4812815): mediator of RNA polymerase II transcription subunit 1 isoform X1 [K15144]
MED14 (4814084): mediator of RNA polymerase II transcription subunit 14 isoform X1 [K15156]
chico (4811653): insulin receptor substrate 1 isoform X1 [K16172]
4813372: insulin-like growth factor-binding protein complex acid labile subunit [K17256]
4813861: insulin-like growth factor-binding protein complex acid labile subunit [K17256]
grn (4801588): GATA-binding factor [K17894]
Actbeta (4811783): inhibin beta chain isoform X1 [K22687]
Smox (4814614): mothers against decapentaplegic homolog 3 [K23605]
